A KEGG organism pathway
Organism: Luteimonas sp. JM171 (Prokaryotes > Bacteria > other Gammaproteobacteria > Luteimonas)
Projected from a reference pathway through KEGG orthologs, so not all of it need apply to this organism.
Only part of this genome's gene assignments is listed here.

Interactions and regulation (reference wiring, genes placed by orthology):
- Key: -> activation, -| inhibition, => induced expression, =| repressed expression, --- binding, -+- dissociation, ..> indirect effect, -/- lost interaction, ... state change.
- Orthophosphate is linked to the complex of BGP89_11005 [pstB] + BGP89_11010 [pstA] + BGP89_11015 [pstC] + BGP89_11020 [pstS] (relation type not given)
- Lipopolysaccharide is linked to the complex of BGP89_06975 [wzt] + BGP89_06970 [wzm] (relation type not given)
- Sodium cation is linked to the complex of BGP89_04605 [natA] + BGP89_04610 [natB] (relation type not given)
- Fe3+ is linked to the complex of BGP89_09305 [afuC] + BGP89_09300 [afuB] (relation type not given)
- Molybdate is linked to the complex of BGP89_07525 [modC] + BGP89_07530 [modB] + BGP89_07535 [modA] (relation type not given)
- Lipoprotein is linked to the complex of BGP89_03100 [lolD]/BGP89_09900 [lolD] + BGP89_03105 [lolC_E_F]/BGP89_09895 [lolC_E_F] (relation type not given)
- Putrescine is linked to the complex of BGP89_11770 [potI] + BGP89_11760 [potG] + BGP89_11755 [potF] + BGP89_11765 [potH] (relation type not given)
- Lipopolysaccharide is linked to the complex of BGP89_07915 [lptB] + BGP89_02125 [lptG] + BGP89_02130 [lptF] (relation type not given)
- Heme is linked to the complex of BGP89_10590 [ccmA] + BGP89_10585 [ccmB] + BGP89_10580 [ccmC] (relation type not given)
- Phospholipid is linked to the complex of BGP89_02190 [mlaF]/BGP89_04880 [mlaF] + BGP89_02185 [mlaE]/BGP89_04875 [mlaE] + BGP89_04865 [mlaC] + BGP89_02195 [mlaD]/BGP89_04870 [mlaD] + BGP89_04860 [mlaB] (relation type not given)

Genes:
- BGP89_09305: hypothetical protein [K02010; EC 7.2.2.7]
- BGP89_09300: iron ABC transporter permease [K02011]
- BGP89_07525: molybdenum ABC transporter ATP-binding protein [K02017; EC 7.3.2.5]
- BGP89_07530: molybdate ABC transporter permease [K02018]
- BGP89_07535: molybdate ABC transporter substrate-binding protein [K02020]
- BGP89_11005: phosphate ABC transporter ATP-binding protein [K02036; EC 7.3.2.1]
- BGP89_11015: phosphate ABC transporter permease subunit PstC [K02037]
- BGP89_11010: phosphate ABC transporter, permease protein PstA [K02038]
- BGP89_11020: phosphate ABC transporter substrate-binding protein PstS [K02040]
- BGP89_02190: ABC transporter ATP-binding protein [K02065]
- BGP89_04880: ABC transporter ATP-binding protein [K02065]
- BGP89_02185: ABC transporter permease [K02066]
- BGP89_04875: ABC transporter permease [K02066]
- BGP89_02195: ABC transporter substrate-binding protein [K02067]
- BGP89_04870: outer membrane lipid asymmetry maintenance protein MlaD [K02067]
- BGP89_10590: heme ABC exporter, ATP-binding protein CcmA [K02193; EC 7.6.2.5]
- BGP89_10585: heme exporter protein CcmB [K02194]
- BGP89_10580: heme ABC transporter permease [K02195]
- BGP89_10575: heme exporter protein CcmD [K02196]
- BGP89_07915: LPS export ABC transporter ATP-binding protein [K06861; EC 7.5.2.5]
- BGP89_02130: LPS export ABC transporter permease LptF [K07091]
- BGP89_04860: hypothetical protein [K07122]
- BGP89_04865: organic solvent ABC transporter [K07323]
- BGP89_06970: hypothetical protein [K09690]
- BGP89_06975: hypothetical protein [K09691; EC 7.5.2.14]
- BGP89_04610: sodium ABC transporter permease [K09696]
- BGP89_04605: ABC transporter ATP-binding protein [K09697; EC 7.2.2.4]
- BGP89_03105: hypothetical protein [K09808]
- BGP89_09895: cell division protein FtsX [K09808]
- BGP89_03100: ABC transporter ATP-binding protein [K09810; EC 7.6.2.-]
- BGP89_09900: lipoprotein releasing system, ATP-binding protein [K09810; EC 7.6.2.-]
- BGP89_06230: cell division protein FtsX [K09811]
- BGP89_06225: cell division ATP-binding protein FtsE [K09812]
- BGP89_11755: spermidine\/putrescine ABC transporter substrate-binding protein PotF [K11073]
- BGP89_11770: putrescine ABC transporter permease PotI [K11074]
- BGP89_11765: putrescine ABC transporter permease PotH [K11075]
- BGP89_11760: ABC transporter ATP-binding protein [K11076; EC 7.6.2.16]
- BGP89_09090: lipid A export permease\/ATP-binding protein MsbA [K11085; EC 7.5.2.6]
- BGP89_02125: LPS export ABC transporter permease LptG [K11720]
- BGP89_00425: multidrug ABC transporter ATP-binding protein [K18893]

The pathway described above: ABC transporters - Luteimonas sp. JM171
KEGG pathway luj02010
Class: Environmental Information Processing > Membrane transport
